Organism: Streptomyces zinciresistens K42. Proteins placed by automatic annotation (unreviewed entries).

Sub-pathway: L-glutamate from L-proline
Step 1 of 2: proline dehydrogenase (EC 1.5.5.2). Genes: SZN_16185 (G2GCK1)
  L-proline + a quinone = (S)-1-pyrroline-5-carboxylate + a quinol + H(+) [RHEA:23784]
Step 2 of 2: L-glutamate gamma-semialdehyde dehydrogenase (EC 1.2.1.88). Genes: SZN_16190 (G2GCK2)
  L-glutamate 5-semialdehyde + NAD(+) + H2O = L-glutamate + NADH + 2 H(+) [RHEA:30235]

Pathway: L-proline degradation into L-glutamate (amino-acid degradation) in Streptomyces zinciresistens K42.
